Ribosome 50S subunit in Zoogloeaceae bacteirum Par-f-2

Genome GCA_003054515.1 (Betaproteobacteria); 33 of 33 orthologous groups present.

- RplA, Ribosomal protein L1 (COG0081): C3497_01810 (AVZ78337.1, 232 aa)
- RplB, Ribosomal protein L2 (COG0090): C3497_01875 (AVZ78350.1, 275 aa)
- RplC, Ribosomal protein L3 (COG0087): C3497_01860 (AVZ78347.1, 214 aa)
- RplD, Ribosomal protein L4 (COG0088): C3497_01865 (AVZ78348.1, 206 aa)
- RplE, Ribosomal protein L5 (COG0094): C3497_01920 (AVZ78358.1, 179 aa)
- RplF, Ribosomal protein L6P/L9E (COG0097): C3497_01935 (AVZ78361.1, 177 aa)
- RplI, Ribosomal protein L9 (COG0359): C3497_12595 (AVZ80168.1, 150 aa)
- RplJ, Ribosomal protein L10 (COG0244): C3497_01815 (AVZ78338.1, 167 aa)
- RplK, Ribosomal protein L11 (COG0080): C3497_01805 (AVZ78336.1, 143 aa)
- RplL, Ribosomal protein L7/L12 (COG0222): C3497_01820 (AVZ78339.1, 124 aa)
- RplM, Ribosomal protein L13 (COG0102): C3497_03765 (AVZ78667.1, 142 aa)
- RplN, Ribosomal protein L14 (COG0093): C3497_01910 (AVZ78356.1, 122 aa)
- RplO, Ribosomal protein L15 (COG0200): C3497_01955 (AVZ78365.1, 146 aa)
- RplP, Ribosomal protein L16/L10AE (COG0197): C3497_01895 (AVZ80595.1, 137 aa)
- RplQ, Ribosomal protein L17 (COG0203): C3497_01995 (AVZ78372.1, 135 aa)
- RplR, Ribosomal protein L18 (COG0256): C3497_01940 (AVZ78362.1, 117 aa)
- RplS, Ribosomal protein L19 (COG0335): C3497_07990 (AVZ79384.1, 133 aa)
- RplT, Ribosomal protein L20 (COG0292): C3497_09490 (AVZ79651.1, 119 aa)
- RplU, Ribosomal protein L21 (COG0261): C3497_04775 (AVZ80659.1, 103 aa)
- RplV, Ribosomal protein L22 (COG0091): C3497_01885 (AVZ78352.1, 109 aa)
- RplW, Ribosomal protein L23 (COG0089): C3497_01870 (AVZ78349.1, 101 aa)
- RplX, Ribosomal protein L24 (COG0198): C3497_01915 (AVZ78357.1, 105 aa)
- RplY, Ribosomal protein L25 (general stress protein Ctc) (COG1825): C3497_02535 (AVZ78467.1, 200 aa)
- RpmA, Ribosomal protein L27 (COG0211): C3497_04770 (AVZ78836.1, 87 aa)
- RpmB, Ribosomal protein L28 (COG0227): C3497_03315 (AVZ78590.1, 78 aa)
- RpmC, Ribosomal protein L29 (COG0255): C3497_01900 (AVZ78354.1, 64 aa)
- RpmD, Ribosomal protein L30/L7E (COG1841): C3497_01950 (AVZ78364.1, 60 aa)
- RpmE, Ribosomal protein L31 (COG0254): C3497_08435 (AVZ79461.1, 72 aa)
- RpmF, Ribosomal protein L32 (COG0333): C3497_05445 (AVZ78940.1, 59 aa)
- RpmG, Ribosomal protein L33 (COG0267): C3497_03310 (AVZ78589.1, 55 aa)
- RpmH, Ribosomal protein L34 (COG0230): C3497_14410 (AVZ80487.1, 44 aa)
- RpmI, Ribosomal protein L35 (COG0291): C3497_09495 (AVZ79652.1, 65 aa)
- RpmJ, Ribosomal protein L36 (COG0257): C3497_01970 (AVZ78368.1, 37 aa)
